Organism: Perkinsus marinus ATCC 50983. Proteins placed by automatic annotation (unreviewed entries).

Sub-pathway: (S)-3-hydroxy-3-methylglutaryl-CoA from 3-isovaleryl-CoA
Step 2 of 3: methylcrotonoyl-CoA carboxylase (EC 6.4.1.4). Genes: Pmar_PMAR019210 (C5KU62), Pmar_PMAR007832 (C5LK09), Pmar_PMAR024362 (C5LMM4), Pmar_PMAR024595 (C5LTE7)
  3-methylbut-2-enoyl-CoA + hydrogencarbonate + ATP = 3-methyl-(2E)-glutaconyl-CoA + ADP + phosphate + H(+) [RHEA:13589]

Pathway: L-leucine degradation (amino-acid degradation) in Perkinsus marinus ATCC 50983.
